A KEGG organism pathway
Organism: Mycobacterium burgundiense (Prokaryotes > Bacteria > Actinomycetota > Mycolicibacterium)
Derived from the reference map by orthology, which does not show that the pathway is active here.
Only part of this genome's gene assignments is listed here.

[Reactions]
- UDP-glucose => UDP-glucuronate. UDP-glucose + H2O + 2 NAD+ <=> UDP-glucuronate + 2 NADH + 2 H+ (R00286, EC 1.1.1.22). Catalysed by UDPglucose 6-dehydrogenase: MU0053_004208.
- L-Gulonate <=> L-Gulono-1,4-lactone. L-Gulono-1,4-lactone + H2O <=> L-Gulonate (R02933, EC 3.1.1.17). Catalysed by gluconolactonase: MU0053_001368.
- Ascorbate => L-Ascorbate 6-phosphate. Protein N(pi)-phospho-L-histidine + Ascorbate <=> Protein histidine + L-Ascorbate 6-phosphate (R07671, EC 2.7.1.194). Catalysed by ascorbate PTS system EIIA or EIIAB component: MU0053_003639.
- D-Glucuronolactone <=> D-Glucarate. D-Glucuronolactone + NAD+ + 2 H2O <=> D-Glucarate + NADH + H+ (R02957, EC 1.2.1.3). Catalysed by aldehyde dehydrogenase (NAD+): MU0053_000511, MU0053_000559, MU0053_001343, MU0053_001473, MU0053_001699, MU0053_001706, MU0053_002315, MU0053_004346, MU0053_004496, MU0053_004674, MU0053_004748, MU0053_004996, MU0053_005044.
- 2,5-Dioxopentanoate <=> 2-Oxoglutarate. 2,5-Dioxopentanoate + NADP+ + H2O <=> 2-Oxoglutarate + NADPH + H+ (R00264, EC 1.2.1.3). Catalysed by aldehyde dehydrogenase (NAD+): MU0053_000511, MU0053_000559, MU0053_001343, MU0053_001473, MU0053_001699, MU0053_001706, MU0053_002315, MU0053_004346, MU0053_004496, MU0053_004674, MU0053_004748, MU0053_004996, MU0053_005044.

The pathway described above: Ascorbate and aldarate metabolism - Mycobacterium burgundiense
KEGG pathway mbug00053
Class: Metabolism > Carbohydrate metabolism
